Glutathione metabolism in Acuticoccus sediminis

Class: Sulfur metabolism. Proteins placed by automatic annotation (unreviewed entries).

Member: gamma-glutamyltransferase (EC 2.3.2.2); glutathione gamma-glutamate hydrolase (EC 3.4.19.13). Genes: ggt (DLJ53_29210, A0A8B2NLF3)
  an N-terminal (5-L-glutamyl)-[peptide] + an alpha-amino acid = 5-L-glutamyl amino acid + an N-terminal L-alpha-aminoacyl-[peptide] [RHEA:23904]
  an S-substituted glutathione + H2O = an S-substituted L-cysteinylglycine + L-glutamate [RHEA:59468]
  glutathione + H2O = L-cysteinylglycine + L-glutamate [RHEA:28807]
Member: glutathione gamma-glutamate hydrolase (EC 3.4.19.13); gamma-glutamyltransferase (EC 2.3.2.2). Genes: ggt (DLJ53_00615, A0A8B2NYX1)
  glutathione + H2O = L-cysteinylglycine + L-glutamate [RHEA:28807]
  an N-terminal (5-L-glutamyl)-[peptide] + an alpha-amino acid = 5-L-glutamyl amino acid + an N-terminal L-alpha-aminoacyl-[peptide] [RHEA:23904]
  an S-substituted glutathione + H2O = an S-substituted L-cysteinylglycine + L-glutamate [RHEA:59468]
Member: glutathione gamma-glutamate hydrolase (EC 3.4.19.13); gamma-glutamyltransferase (EC 2.3.2.2). Genes: ggt (DLJ53_05590, A0A8B2NYM6)
  an S-substituted glutathione + H2O = an S-substituted L-cysteinylglycine + L-glutamate [RHEA:59468]
  an N-terminal (5-L-glutamyl)-[peptide] + an alpha-amino acid = 5-L-glutamyl amino acid + an N-terminal L-alpha-aminoacyl-[peptide] [RHEA:23904]
  glutathione + H2O = L-cysteinylglycine + L-glutamate [RHEA:28807]
